microRNA family: miR-296-3p (seed AGGGUUG)
Species: Mus musculus
Database: TargetScanHuman 8.0
Description: Members: mmu-miR-296-3p GAGGGUUGGGUGGAGGCUCUCC
Method: default predictions from seed matches in 3' UTRs; a lower score predicts stronger repression; sites lie in this species' sequence aligned to the human 3' UTR, and genes are matched by the human symbol

Score from -0.4 to -0.2 (10):
- Etf1 (eukaryotic translation termination factor 1)
- Otp (orthopedia homeobox)
- Hmgn2 (high mobility group nucleosomal binding domain 2)
- Socs6 (suppressor of cytokine signaling 6)
- Desi1 (desumoylating isopeptidase 1)
- Strn3 (striatin, calmodulin binding protein 3)
- Fkbp4 (FK506 binding protein 4)
- Zbtb20 (zinc finger and BTB domain containing 20)
- Cd40lg (CD40 ligand)
- Tent5c (terminal nucleotidyltransferase 5C)

Score weaker than -0.2, or not scored (34):
- Acot13 (acyl-CoA thioesterase 13)
- Agap2 (ArfGAP with GTPase domain, ankyrin repeat and PH domain 2)
- Cers5 (ceramide synthase 5)
- Cndp1 (carnosine dipeptidase 1)
- Dvl3 (dishevelled segment polarity protein 3)
- Epm2aip1 (EPM2A interacting protein 1)
- Gli3 (GLI-Kruppel family member GLI3)
- Grin2b (glutamate receptor, ionotropic, NMDA2B (epsilon 2))
- Itga9 (integrin alpha 9)
- Kcnj10 (potassium inwardly-rectifying channel, subfamily J, member 10)
- Kctd21 (potassium channel tetramerisation domain containing 21)
- KIAA1211
- Lhx6 (LIM homeobox protein 6)
- Mapkapk2 (MAP kinase-activated protein kinase 2)
- Med29 (mediator complex subunit 29)
- Mrpl45 (mitochondrial ribosomal protein L45)
- Msl2 (MSL complex subunit 2)
- Myo9a (myosin IXa)
- Nlgn2 (neuroligin 2)
- Onecut2 (one cut domain, family member 2)
- Parva (parvin, alpha)
- Pdap1 (PDGFA associated protein 1)
- Ppp1r12b (protein phosphatase 1, regulatory subunit 12B)
- Pten (phosphatase and tensin homolog)
- Scube3 (signal peptide, CUB domain, EGF-like 3)
- Shoc2 (Shoc2, leucine rich repeat scaffold protein)
- Snx11 (sorting nexin 11)
- Sox4 (SRY (sex determining region Y)-box 4)
- Tcerg1 (transcription elongation regulator 1 (CA150))
- Tmem232 (transmembrane protein 232)
- Tnpo1 (transportin 1)
- Vti1b (vesicle transport through interaction with t-SNAREs 1B)
- Wasf3 (WASP family, member 3)
- Znrf3 (zinc and ring finger 3)
